# Degradation of flavonoids - Salinispira pacifica
KEGG pathway slr00946
Organism: Salinispira pacifica (Prokaryotes > Bacteria > Spirochaetota > Salinispira)
Projected from a reference pathway through KEGG orthologs, so not all of it need apply to this organism.
Class: Metabolism > Biosynthesis of other secondary metabolites

Reactions
* Daidzin => Daidzein. Daidzin + H2O <=> Daidzein + beta-D-Glucose (R13051, EC 3.2.1.21). Catalysed by beta-glucosidase: L21SP2_1071, L21SP2_3386; beta-glucosidase: L21SP2_3095.
* Genistin => Genistein. Genistin + H2O <=> Genistein + beta-D-Glucose (R13052, EC 3.2.1.21). Catalysed by beta-glucosidase: L21SP2_1071, L21SP2_3386; beta-glucosidase: L21SP2_3095.
* Isoquercitrin => Quercetin. Isoquercitrin + H2O <=> Quercetin + beta-D-Glucose (R13065, EC 3.2.1.21). Catalysed by beta-glucosidase: L21SP2_1071, L21SP2_3386; beta-glucosidase: L21SP2_3095.
* Naringenin 7-O-beta-D-glucoside => Naringenin. Naringenin 7-O-beta-D-glucoside + H2O <=> Naringenin + beta-D-Glucose (R13081, EC 3.2.1.21). Catalysed by beta-glucosidase: L21SP2_1071, L21SP2_3386; beta-glucosidase: L21SP2_3095.
